Organism: Thermotomaculum hydrothermale. Proteins placed by automatic annotation (unreviewed entries).

Other members. Genes: TTHT_1688 (A0A7R6Q0C0)

Pathway: methylamine degradation (one-carbon metabolism) in Thermotomaculum hydrothermale.
